Organism: Clostridium butyricum E4 str. BoNT E BL5262. Proteins placed by automatic annotation (unreviewed entries).

Sub-pathway: L-asparagine from L-aspartate (ammonia route)
Step 1 of 1: aspartate--ammonia ligase (EC 6.3.1.1). Genes: asnA (CLP_2839, C4IHV7)
  L-aspartate + NH4(+) + ATP = L-asparagine + AMP + diphosphate + H(+) [RHEA:11372]

Pathway: L-asparagine biosynthesis (amino-acid biosynthesis) in Clostridium butyricum E4 str. BoNT E BL5262.
